Glycine cleavage in Frigoribacterium NBH87

Genome GCF_014217665.1 (Actinomycetota); 5 of 5 orthologous groups present.

- GcvP1, Glycine cleavage system protein P (pyridoxal-binding), N-terminal domain (COG0403; EC 1.4.4.2): F1C15_RS04975 (WP_255465572.1, 942 aa)
  N(6)-[(R)-lipoyl]-L-lysyl-[glycine-cleavage complex H protein] + glycine + H(+) = N(6)-[(R)-S(8)-aminomethyldihydrolipoyl]-L-lysyl-[glycine-cleavage complex H protein] + CO2
- GcvP2, Glycine cleavage system protein P (pyridoxal-binding), C-terminal domain (COG1003; EC 1.4.4.2): F1C15_RS04975 (WP_255465572.1, 942 aa)
  N(6)-[(R)-lipoyl]-L-lysyl-[glycine-cleavage complex H protein] + glycine + H(+) = N(6)-[(R)-S(8)-aminomethyldihydrolipoyl]-L-lysyl-[glycine-cleavage complex H protein] + CO2
- GcvT, Glycine cleavage system protein T (aminomethyltransferase) (COG0404; EC 2.1.2.10): F1C15_RS04985 (WP_185233329.1, 439 aa)
  N(6)-[(R)-S(8)-aminomethyldihydrolipoyl]-L-lysyl-[protein] + (6S)-5,6,7,8-tetrahydrofolate = N(6)-[(R)-dihydrolipoyl]-L-lysyl-[protein] + (6R)-5,10-methylene-5,6,7,8-tetrahydrofolate + NH4(+)
- GcvH, Glycine cleavage system protein H (lipoate-binding) (COG0509): F1C15_RS04980 (WP_056056584.1, 125 aa)
- Lpd, Dihydrolipoyl dehydrogenase (COG1249; EC 1.8.1.4): F1C15_RS01305 (WP_185232562.1, 457 aa), F1C15_RS15305 (WP_185232215.1, 466 aa)
  N(6)-[(R)-dihydrolipoyl]-L-lysyl-[protein] + NAD(+) = N(6)-[(R)-lipoyl]-L-lysyl-[protein] + NADH + H(+)
